One subsystem of Path2Models BMID000000140479, a genome-scale metabolic model of Pyrobaculum calidifontis (strain JCM 11548 / VA1): 2 reactions and 18 genes.
The model assigns no subsystems; reactions are grouped by the KEGG pathway of their KEGG reaction, so a group may be only a fragment of its pathway. Arrows are two-way because the pipeline did not curate directions.

reaction | equation | compartment | EC | gene rule | PMID
R08035 | 2,4,6-triaminotoluene <-> 2,4-Diamino-6-hydroxylaminotoluene | intracellular | 1.8.99.3 | dsrB or dsrA or dsrB or PCAL_RS07735 | -
R08034 | 2,4-Diamino-6-nitrotoluene <-> 2,4-Diamino-6-hydroxylaminotoluene | intracellular | 1.12.7.2, 1.12.99.6, 1.2.7.1, 1.2.7.4, 1.2.99.2, 2.1.1.245 | PCAL_RS03570 or PCAL_RS03575 or PCAL_RS03580 or porB or PCAL_RS09340 or PCAL_RS09345 or PCAL_RS09350 or porB or PCAL_RS10875 or PCAL_RS10880 or PCAL_RS10885 or cutA or PCAL_RS04725 or PCAL_RS04730 or PCAL_RS08340 or PCAL_RS08355 | -

Genes: dsrB, dsrA, PCAL_RS07735, PCAL_RS03570, PCAL_RS03575, PCAL_RS03580, porB, PCAL_RS09340, PCAL_RS09345, PCAL_RS09350, PCAL_RS10875, PCAL_RS10880, PCAL_RS10885, cutA, PCAL_RS04725, PCAL_RS04730, PCAL_RS08340, PCAL_RS08355

Subsystem: Nitrotoluene degradation